Pathway: Protein processing in endoplasmic reticulum - Synechocystis sp. PCC 6803
KEGG pathway syz04141
Organism: Synechocystis sp. PCC 6803 (Prokaryotes > Bacteria > Cyanobacteriota > Synechocystis)
Projected from a reference pathway through KEGG orthologs, so not all of it need apply to this organism.
Class: Genetic Information Processing > Folding, sorting and degradation

## Genes
- htpG (MYO_131510): heat shock protein [K04079]
- hsp17 (MYO_14250): 16.6 kDa small heat shock protein, molecular chaperon [K13993]
